One subsystem of Path2Models BMID000000141402, a genome-scale metabolic model of Burkholderia sp. (strain 383): 48 reactions and 146 genes.
The model assigns no subsystems; reactions are grouped by the KEGG pathway of their KEGG reaction, so a group may be only a fragment of its pathway. Arrows are two-way because the pipeline did not curate directions.

1. Acetyl-CoA:acetyl-CoA C-acetyltransferase, EC 2.3.1.16, 2.3.1.9
   CoA + acetoacetyl-CoA(4-) <=> 2 acetyl-CoA(4-)  (intracellular)
   Genes: Bcep18194_A3629 or Bcep18194_A5080 or Bcep18194_A5091 or Bcep18194_A5205 or Bcep18194_A6102 or Bcep18194_B0263 or Bcep18194_B1439 or Bcep18194_C6652 or Bcep18194_C6802 or Bcep18194_C6874 or Bcep18194_C7118 or Bcep18194_C7151 or Bcep18194_C7185 or Bcep18194_C7332
   KEGG R00238

2. acetyl-CoA:enzyme N6-(dihydrolipoyl)lysine S-acetyltransferase, EC 2.3.1.12
   dihydrolipoylprotein + acetyl-CoA(4-) <=> CoA + [Dihydrolipoyllysine-residue acetyltransferase] S-acetyldihydrolipoyllysine  (intracellular)
   Genes: Bcep18194_A5138 or Bcep18194_A5442 or Bcep18194_A4363 or Bcep18194_A4651 or Bcep18194_A5139 or Bcep18194_A5140 or Bcep18194_A5441 or Bcep18194_A5443 or Bcep18194_B1007 or Bcep18194_B1009
   KEGG R02569

3. R03270, EC 1.2.4.1
   H(+) + [Dihydrolipoyllysine-residue acetyltransferase] S-acetyldihydrolipoyllysine + Thiamine diphosphate <=> 2-Hydroxyethyl-ThPP + Enzyme N6-(lipoyl)lysine  (intracellular)
   Genes: Bcep18194_A5139 or Bcep18194_A5140 or Bcep18194_A5443 or Bcep18194_B1007 or Bcep18194_B1009 or Bcep18194_A4363 or Bcep18194_A4651 or Bcep18194_A5138 or Bcep18194_A5441 or Bcep18194_A5442
   KEGG R03270

4. pyruvate:thiamin diphosphate acetaldehydetransferase (decarboxylating), EC 1.2.4.1, 2.2.1.6, 4.1.1.1
   H(+) + H(+) + pyruvate + Thiamine diphosphate <=> CO(2) + 2-Hydroxyethyl-ThPP  (intracellular)
   Genes: Bcep18194_A5139 or Bcep18194_A5140 or Bcep18194_A5443 or Bcep18194_B1007 or Bcep18194_B1009 or Bcep18194_A3318 or Bcep18194_A5591 or Bcep18194_A5592 or Bcep18194_B1111 or Bcep18194_B2312 or Bcep18194_C6721 or Bcep18194_A4363 or Bcep18194_A4651 or Bcep18194_A5138 or Bcep18194_A5441 or Bcep18194_A5442 or MetaCyc_GHLS_6279_MONOMER or MetaCyc_GHLS_4426_MONOMER or MetaCyc_GHLS_4428_MONOMER or MetaCyc_GHLS_2003_MONOMER or MetaCyc_GHLS_2004_MONOMER or MetaCyc_GHLS_2318_MONOMER
   KEGG R00014

5. GTP:oxaloacetate carboxy-lyase (adding GTP;phosphoenolpyruvate-forming), EC 4.1.1.32
   H(+) + oxaloacetate + GTP <=> CO(2) + GDP(2-) + phosphoenolpyruvate  (intracellular)
   Genes: Bcep18194_B1511 or Bcep18194_A5753 or MetaCyc_GHLS_4930_MONOMER
   KEGG R00431

6. ITP:oxaloacetate carboxy-lyase (adding ITP; phosphoenolpyruvate-forming), EC 4.1.1.32, 4.1.1.49
   H(+) + CO(2) + phosphoenolpyruvate + IDP <=> ITP(3-) + oxaloacetate  (intracellular)
   Genes: Bcep18194_B1511 or Bcep18194_A5753
   KEGG R00726

7. (S)-malate:NAD+ oxidoreductase, EC 1.1.1.299, 1.1.1.37, 1.1.1.38
   H(+) + NADH(2-) + oxaloacetate <=> NAD(+) + (S)-malate  (intracellular)
   Genes: Bcep18194_B2154 or MetaCyc_GHLS_5317_MONOMER or MetaCyc_GHLS_5573_MONOMER
   KEGG R00342

8. (S)-malate hydro-lyase (fumarate-forming), EC 4.2.1.2
   H2O + fumarate(2-) <=> (S)-malate  (intracellular)
   Genes: Bcep18194_A4203 or Bcep18194_A5523 or MetaCyc_GHLS_1052_MONOMER or MetaCyc_GHLS_2401_MONOMER
   KEGG R01082

9. (S)-Malate:NADP+ oxidoreductase(oxaloacetate-decarboxylating), EC 1.1.1.38, 1.1.1.39, 1.1.1.40, 4.1.1.3
   CO(2) + pyruvate + NADPH <=> NADP(+) + (S)-malate  (intracellular)
   Genes: Bcep18194_A3417 or Bcep18194_A3713 or Bcep18194_B2662 or MetaCyc_GHLS_6083_MONOMER or MetaCyc_GHLS_242_MONOMER
   KEGG R00216

10. (S)-Malate:(acceptor) oxidoreductase, EC 1.1.5.4, 1.1.99.16
   H(+) + FAD + (S)-malate <=> H(+) + FADH2 + oxaloacetate  (intracellular)
   Genes: Bcep18194_B2950
   KEGG R01257

11. Pyruvate:carbon-dioxide ligase (ADP-forming), EC 6.4.1.1
   pyruvate + ATP + bicarbonate <=> H(+) + oxaloacetate + ADP + phosphate  (intracellular)
   Genes: Bcep18194_C7328 or MetaCyc_GHLS_7412_MONOMER
   KEGG R00344

12. phosphate:oxaloacetate carboxy-lyase (adding phosphate;phosphoenolpyruvate-forming), EC 4.1.1.31
   H(+) + oxaloacetate + phosphate <=> CO(2) + H2O + phosphoenolpyruvate  (intracellular)
   Genes: Bcep18194_A5753 or Bcep18194_B1511
   KEGG R00345

13. pyruvate:ubiquinone oxidoreductase, EC 1.2.5.1
   H2O + pyruvate + Ubiquinone <=> CO(2) + acetate + Ubiquinol  (intracellular)
   Genes: Bcep18194_B2858
   KEGG R03145

14. Acetaldehyde:NAD+ oxidoreductase, EC 1.17.1.4, 1.2.1.18, 1.2.1.19, 1.2.1.21, 1.2.1.22, 1.2.1.24, 1.2.1.28, 1.2.1.3, 1.2.1.31, 1.2.1.32, 1.2.1.36, 1.2.1.39, 1.2.1.41, 1.2.1.46, 1.2.1.47, 1.2.1.48, 1.2.1.5, 1.2.1.69, 1.2.1.8, 1.5.1.12
   H2O + acetaldehyde + NAD(+) <=> 2 H(+) + NADH(2-) + acetate  (intracellular)
   Genes: Bcep18194_A3314 or Bcep18194_A5745 or Bcep18194_A6492 or Bcep18194_B0380 or Bcep18194_B1988 or Bcep18194_B2311 or Bcep18194_B2693 or Bcep18194_C6749 or Bcep18194_C7342 or MetaCyc_GHLS_6856_MONOMER
   KEGG R00710

15. ATP:acetate phosphotransferase, EC 2.7.2.1, 2.7.2.15
   acetyl phosphate(2-) + ADP <=> acetate + ATP  (intracellular)
   Genes: Bcep18194_B2633 or MetaCyc_GHLS_6054_MONOMER
   KEGG R00315

16. Acetyl-CoA hydrolase, EC 3.1.2.1
   H2O + acetyl-CoA(4-) <=> H(+) + CoA + acetate  (intracellular)
   Genes: Bcep18194_A4202 or Bcep18194_B1909 or Bcep18194_C7279 or MetaCyc_GHLS_5328_MONOMER or MetaCyc_GHLS_1051_MONOMER or MetaCyc_GHLS_7363_MONOMER
   KEGG R00227

17. ATP:acetate adenylyltransferase, EC 6.2.1.1
   H(+) + acetate + ATP <=> diphosphate(3-) + acetyl AMP  (intracellular)
   Genes: Bcep18194_A4459 or Bcep18194_A5520 or Bcep18194_B0715 or Bcep18194_C6650 or Bcep18194_C7155 or Bcep18194_C7333
   KEGG R00316

18. acetyl adenylate:CoA acetyltransferase, EC 6.2.1.1
   H(+) + AMP + acetyl-CoA(4-) <=> CoA + acetyl AMP  (intracellular)
   Genes: Bcep18194_A4459 or Bcep18194_A5520 or Bcep18194_B0715 or Bcep18194_C6650 or Bcep18194_C7155 or Bcep18194_C7333
   KEGG R00236

19. diphosphate:acetate phosphotransferase, EC 2.7.2.12
   acetyl phosphate(2-) + phosphate <=> diphosphate(3-) + acetate  (intracellular)
   Genes: Bcep18194_B2633
   KEGG R00320

20. Acetaldehyde:NADP+ oxidoreductase, EC 1.2.1.3, 1.2.1.4, 1.2.1.5
   H2O + NADP(+) + acetaldehyde <=> 2 H(+) + acetate + NADPH  (intracellular)
   Genes: Bcep18194_A3314 or Bcep18194_A5745 or Bcep18194_A6492 or Bcep18194_B0380 or Bcep18194_B1988 or Bcep18194_B2311 or Bcep18194_B2693 or Bcep18194_C6749 or Bcep18194_C7342
   KEGG R00711

21. Acetyl phosphate phosphohydrolase, EC 3.6.1.7
   H2O + acetyl phosphate(2-) <=> H(+) + acetate + phosphate  (intracellular)
   Genes: Bcep18194_B0110
   KEGG R00317

22. Acetate:CoA ligase (ADP-forming), EC 6.2.1.13
   CoA + acetate + ATP <=> acetyl-CoA(4-) + ADP + phosphate  (intracellular)
   Genes: Bcep18194_A4459 or Bcep18194_A5520 or Bcep18194_B0715 or Bcep18194_C6650 or Bcep18194_C7155 or Bcep18194_C7333
   KEGG R00229

23. Acetyl-CoA:carbon-dioxide ligase (ADP-forming), EC 6.4.1.2
   H(+) + malonyl-CoA(5-) + ADP + phosphate <=> acetyl-CoA(4-) + ATP + bicarbonate  (intracellular)
   Genes: Bcep18194_A3687 or Bcep18194_A3688 or Bcep18194_A5382 or Bcep18194_A6282 or Bcep18194_B2122
   KEGG R00742

24. acetyl-CoA:3-methyl-2-oxobutanoate C-acetyltransferase (thioester-hydrolysing, carboxymethyl-forming), EC 2.3.3.13, 4.1.3.12
   H2O + acetyl-CoA(4-) + 3-methyl-2-oxobutanoate <=> H(+) + CoA + (2S)-2-isopropylmalate(2-)  (intracellular)
   Genes: Bcep18194_A5587 or Bcep18194_A6142 or Bcep18194_B2932 or MetaCyc_GHLS_6353_MONOMER or MetaCyc_GHLS_2471_MONOMER or MetaCyc_GHLS_3031_MONOMER
   KEGG R01213

25. acetaldehyde:NAD+ oxidoreductase (CoA-acetylating), EC 1.2.1.10
   H(+) + NADH(2-) + acetyl-CoA(4-) <=> CoA + acetaldehyde + NAD(+)  (intracellular)
   Genes: Bcep18194_B1187 or Bcep18194_B1458 or Bcep18194_B2960 or Bcep18194_C7645 or MetaCyc_GHLS_4606_MONOMER or MetaCyc_GHLS_4877_MONOMER or MetaCyc_GHLS_6381_MONOMER or MetaCyc_GHLS_7729_MONOMER
   KEGG R00228

26. enzyme N6-(dihydrolipoyl)lysine:NAD+ oxidoreductase, EC 1.8.1.4
   H(+) + NADH(2-) + Enzyme N6-(lipoyl)lysine <=> dihydrolipoylprotein + NAD(+)  (intracellular)
   Genes: Bcep18194_A4363 or Bcep18194_A4651 or Bcep18194_A5441 or Bcep18194_A4649 or Bcep18194_A4650 or Bcep18194_A4360 or Bcep18194_A4361 or Bcep18194_A4362 or Bcep18194_A5138 or Bcep18194_A5139 or Bcep18194_A5140 or Bcep18194_A5442 or Bcep18194_A5443 or Bcep18194_B1007 or Bcep18194_B1009
   KEGG R07618

27. pyruvaldehyde:NAD+ oxidoreductase, EC 1.2.1.22, 1.2.1.23, 1.2.1.8
   H2O + methylglyoxal + NAD(+) <=> 2 H(+) + NADH(2-) + pyruvate  (intracellular)
   Genes: Bcep18194_B2835
   KEGG R00203

28. (R)-Lactate:NAD+ oxidoreductase, EC 1.1.1.28
   H(+) + NADH(2-) + pyruvate <=> (R)-lactate + NAD(+)  (intracellular)
   Genes: Bcep18194_A3918 or MetaCyc_GHLS_760_MONOMER
   KEGG R00704

29. (R)-Lactate:ferricytochrome-c 2-oxidoreductase, EC 1.1.2.4
   2 H(+) + pyruvate + 2 ferrocytochrome c <=> 2 ferricytochrome c + (R)-lactate  (intracellular)
   Genes: Bcep18194_A3301 or Bcep18194_A3821 or Bcep18194_A4598 or Bcep18194_C7432
   KEGG R00197

30. (R)-S-Lactoylglutathione hydrolase, EC 3.1.2.6
   H(+) + (R)-lactate + glutathione <=> (R)-S-lactoylglutathionate(1-) + H2O  (intracellular)
   Genes: Bcep18194_A3388 or Bcep18194_A4429 or Bcep18194_A5043 or Bcep18194_B0182 or MetaCyc_GHLS_3595_MONOMER or MetaCyc_GHLS_212_MONOMER or MetaCyc_GHLS_1284_MONOMER or MetaCyc_GHLS_1906_MONOMER
   KEGG R01736

31. (R)-S-Lactoylglutathione methylglyoxal-lyase (isomerizing), EC 4.4.1.5
   methylglyoxal + glutathione <=> (R)-S-lactoylglutathionate(1-)  (intracellular)
   Genes: Bcep18194_A6033 or MetaCyc_GHLS_2921_MONOMER
   KEGG R02530

32. (R)-Lactaldehyde:NAD+ 2-oxidoreductase, EC 1.2.1.21, 1.2.1.23
   H2O + NAD(+) + (R)-lactaldehyde <=> 2 H(+) + NADH(2-) + (R)-lactate  (intracellular)
   KEGG R01735

33. (S)-lactaldehyde:NAD+ oxidoreductase, EC 1.2.1.-, 1.2.1.21, 1.2.1.22
   H2O + (S)-lactaldehyde + NAD(+) <=> 2 H(+) + NADH(2-) + (S)-lactate  (intracellular)
   Genes: Bcep18194_B2835 or MetaCyc_GHLS_6256_MONOMER
   KEGG R01446

34. (S)-Lactate:NAD+ oxidoreductase, EC 1.1.1.27
   H(+) + NADH(2-) + pyruvate <=> (S)-lactate + NAD(+)  (intracellular)
   KEGG R00703

35. (R)-Lactaldehyde:NAD+ oxidoreductase, EC 1.1.1.21, 1.1.1.78, 1.1.1.79
   H(+) + NADH(2-) + methylglyoxal <=> NAD(+) + (R)-lactaldehyde  (intracellular)
   Genes: Bcep18194_A6308
   KEGG R02527

36. (S)-malate:NAD+ oxidoreductase (decarboxylating), EC 1.1.1.38, 1.1.1.39, 1.1.1.40, 4.1.1.3
   NAD(+) + (S)-malate <=> NADH(2-) + CO(2) + pyruvate  (intracellular)
   Genes: Bcep18194_A3417 or Bcep18194_A3713 or Bcep18194_B2662 or MetaCyc_GHLS_242_MONOMER or MetaCyc_GHLS_554_MONOMER
   KEGG R00214

37. pyruvate:ferredoxin 2-oxidoreductase (CoA-acetylating), EC 1.2.7.-, 1.2.7.1
   H(+) + CO(2) + reduced ferredoxin + acetyl-CoA(4-) <=> CoA + oxidized ferredoxin + pyruvate  (intracellular)
   Genes: Bcep18194_A4363 or Bcep18194_A4651 or Bcep18194_A5138 or Bcep18194_A5139 or Bcep18194_A5140 or Bcep18194_A5441 or Bcep18194_A5442 or Bcep18194_A5443 or Bcep18194_B1007 or Bcep18194_B1009
   KEGG R01196

38. ATP:pyruvate 2-O-phosphotransferase, EC 2.7.1.40
   pyruvate + ATP <=> H(+) + ADP + phosphoenolpyruvate  (intracellular)
   Genes: Bcep18194_A5958 or Bcep18194_A5116 or Bcep18194_A5312 or MetaCyc_GHLS_2845_MONOMER
   KEGG R00200

39. ATP:pyruvate,water phosphotransferase, EC 2.7.9.2
   H2O + pyruvate + ATP <=> 2 H(+) + AMP + phosphoenolpyruvate + phosphate  (intracellular)
   Genes: Bcep18194_A5312 or Bcep18194_A5958 or MetaCyc_GHLS_2179_MONOMER
   KEGG R00199

40. NTP:pyruvate O2-phosphotransferase, EC 2.7.1.40
   pyruvate + ribonucleoside triphosphate <=> ribonucleoside diphosphate + phosphoenolpyruvate  (intracellular)
   Genes: Bcep18194_A5958 or Bcep18194_A5312
   KEGG R02320

41. ATP:oxaloacetate carboxy-lyase (transphosphorylating;phosphoenolpyruvate-forming), EC 4.1.1.49
   CO(2) + ADP + phosphoenolpyruvate <=> ATP + oxaloacetate  (intracellular)
   Genes: Bcep18194_A5753 or Bcep18194_B1511
   KEGG R00341

42. oxaloacetate carboxy-lyase (pyruvate-forming), EC 1.1.1.38, 1.1.1.40, 4.1.1.-, 4.1.1.3
   H(+) + oxaloacetate <=> CO(2) + pyruvate  (intracellular)
   Genes: Bcep18194_C7328 or MetaCyc_GHLS_7653_MONOMER
   KEGG R00217, R00219

43. Acetyl-CoA:formate C-acetyltransferase, EC 1.97.1.4, 2.3.1.54
   CoA + pyruvate <=> acetyl-CoA(4-) + formate  (intracellular)
   Genes: Bcep18194_A4363 or Bcep18194_A4651 or Bcep18194_A5138 or Bcep18194_A5139 or Bcep18194_A5140 or Bcep18194_A5441 or Bcep18194_A5442 or Bcep18194_A5443 or Bcep18194_B1007 or Bcep18194_B1009
   KEGG R00212

44. acetyl-CoA:phosphate acetyltransferase, EC 2.3.1.8
   CoA + acetyl phosphate(2-) <=> acetyl-CoA(4-) + phosphate  (intracellular)
   Genes: Bcep18194_B1994 or Bcep18194_B2634 or MetaCyc_GHLS_5413_MONOMER or MetaCyc_GHLS_6055_MONOMER
   KEGG R00230

45. acetyl-CoA:glyoxylate C-acetyltransferase (thioester-hydrolysing, carboxymethyl-forming), EC 2.3.3.9, 4.1.3.2
   H2O + acetyl-CoA(4-) + glyoxylate <=> H(+) + CoA + (S)-malate  (intracellular)
   Genes: Bcep18194_A5361 or Bcep18194_B0029 or MetaCyc_GHLS_3443_MONOMER or MetaCyc_GHLS_2228_MONOMER
   KEGG R00472

46. (S)-malate:NADP+ oxidoreductase, EC 1.1.1.299, 1.1.1.82
   H(+) + oxaloacetate + NADPH <=> NADP(+) + (S)-malate  (intracellular)
   Genes: Bcep18194_B2154
   KEGG R00343

47. acetyl-CoA:2-oxoglutarate C-acetyltransferase (thioester-hydrolysing, carboxymethyl forming), EC 2.3.3.14, 4.1.3.21
   H2O + 2-oxoglutarate + acetyl-CoA(4-) <=> H(+) + (2R)-homocitrate + CoA  (intracellular)
   Genes: MetaCyc_GHLS_4607_MONOMER or MetaCyc_GHLS_4876_MONOMER or MetaCyc_GHLS_6380_MONOMER or MetaCyc_GHLS_7728_MONOMER
   KEGG R00271

48. Succinate:ubiquinone oxidoreductase, EC 1.3.5.1
   succinate(2-) + Ubiquinone <=> Ubiquinol + fumarate(2-)  (intracellular)
   Genes: Bcep18194_B2149 or Bcep18194_B2150 or Bcep18194_B2151 or Bcep18194_B2152
   KEGG R02164

Subsystem: Pyruvate metabolism